Thiamine diphosphate biosynthesis in Fusarium denticulatum

Class: Cofactor biosynthesis. Proteins placed by automatic annotation (unreviewed entries).

Sub-pathway: thiamine diphosphate from thiamine
Step 1 of 1: thiamine diphosphokinase (EC 2.7.6.2). Genes: FDENT_12859 (A0A8H5WJ14)
  thiamine + ATP = thiamine diphosphate + AMP + H(+) [RHEA:11576]

Sub-pathway: thiamine phosphate from 4-amino-2-methyl-5-diphosphomethylpyrimidine and 4-methyl-5-(2-phosphoethyl)-thiazole
Step 1 of 1: thiamine phosphate synthase (EC 2.5.1.3); hydroxyethylthiazole kinase (EC 2.7.1.50). Genes: FDENT_2834 (A0A8H5XF29)
  2-(2-carboxy-4-methylthiazol-5-yl)ethyl phosphate + 4-amino-2-methyl-5-(diphosphooxymethyl)pyrimidine + 2 H(+) = thiamine phosphate + CO2 + diphosphate [RHEA:47848]
  2-[(2R,5Z)-2-carboxy-4-methylthiazol-5(2H)-ylidene]ethyl phosphate + 4-amino-2-methyl-5-(diphosphooxymethyl)pyrimidine + 2 H(+) = thiamine phosphate + CO2 + diphosphate [RHEA:47844]
  4-methyl-5-(2-phosphooxyethyl)-thiazole + 4-amino-2-methyl-5-(diphosphooxymethyl)pyrimidine + H(+) = thiamine phosphate + diphosphate [RHEA:22328]
  5-(2-hydroxyethyl)-4-methylthiazole + ATP = 4-methyl-5-(2-phosphooxyethyl)-thiazole + ADP + H(+) [RHEA:24212]

Not placed at a step:
Member. Genes: FDENT_182 (A0A8H6CXK3)
  N(6)-(pyridoxal phosphate)-L-lysyl-[4-amino-5-hydroxymethyl-2-methylpyrimidine phosphate synthase] + L-histidyl-[4-amino-5-hydroxymethyl-2-methylpyrimidine phosphate synthase] + 2 Fe(3+) + 4 H2O = L-lysyl-[4-amino-5-hydroxymethyl-2-methylpyrimidine phosphate synthase] + (2S)-2-amino-5-hydroxy-4-oxopentanoyl-[4-amino-5-hydroxymethyl-2-methylpyrimidine phosphate synthase] + 4-amino-2-methyl-5-(phosphooxymethyl)pyrimidine + 3-oxopropanoate + 2 Fe(2+) + 2 H(+) [RHEA:65756]
